Lipoate biosynthesis in Pseudanabaena PCC 7367

Genome GCF_000317065.1 (Cyanobacteriota); 3 of 3 orthologous groups present.

- LipA, Lipoate synthase (COG0320; EC 2.8.1.8): PSE7367_RS03915 (WP_015164065.1, 296 aa), PSE7367_RS18165 (WP_015166799.1, 298 aa)
- LipB, Lipoate-protein ligase B (COG0321; EC 2.3.1.181): PSE7367_RS09150 (WP_015165081.1, 229 aa)
- LplA, Lipoate-protein ligase A (COG0095; EC 6.3.1.20): PSE7367_RS11965 (WP_015165608.1, 313 aa)
